L-rhamnose metabolism in Jejuibacter calystegiae

Class: Carbohydrate metabolism. Proteins placed by automatic annotation (unreviewed entries).

Member: L-rhamnose mutarotase (EC 5.1.3.32). Genes: rhaM (FEM41_04665, A0A4P8YHG3)
  alpha-L-rhamnose = beta-L-rhamnose [RHEA:25584]
